Lipoprotein biosynthesis (N-acyl transfer) in Microlunatus flavus

Class: Protein modification. Proteins placed by automatic annotation (unreviewed entries).

Member: apolipoprotein N-acyltransferase (EC 2.3.1.269). Genes: lnt (SAMN05421756_103436, A0A1H9FYM9)
  N-terminal S-1,2-diacyl-sn-glyceryl-L-cysteinyl-[lipoprotein] + a glycerophospholipid = N-acyl-S-1,2-diacyl-sn-glyceryl-L-cysteinyl-[lipoprotein] + a 2-acyl-sn-glycero-3-phospholipid + H(+) [RHEA:48228]
